L-proline biosynthesis in Isobaculum melis

Class: Amino-acid biosynthesis. Proteins placed by automatic annotation (unreviewed entries).

Sub-pathway: L-glutamate 5-semialdehyde from L-glutamate
Step 1 of 2: glutamate 5-kinase (EC 2.7.2.11). Genes: proB (SAMN04488559_102156, A0A1H9QLC7)
  L-glutamate + ATP = L-glutamyl 5-phosphate + ADP [RHEA:14877]
Step 2 of 2: glutamate-5-semialdehyde dehydrogenase (EC 1.2.1.41). Genes: proA (SAMN04488559_102155, A0A1H9QL98)
  L-glutamate 5-semialdehyde + phosphate + NADP(+) = L-glutamyl 5-phosphate + NADPH + H(+) [RHEA:19541]

Sub-pathway: L-proline from L-glutamate 5-semialdehyde
Step 1 of 1: pyrroline-5-carboxylate reductase (EC 1.5.1.2). Genes: proC (SAMN04488559_11720, A0A1H9TWD8)
  L-proline + NAD(+) = (S)-1-pyrroline-5-carboxylate + NADH + 2 H(+) [RHEA:14105]
  L-proline + NADP(+) = (S)-1-pyrroline-5-carboxylate + NADPH + 2 H(+) [RHEA:14109]
